MapMan bin: Chromatin organisation > DNA methylation > ROS1-mediated DNA demethylation > ROS1-recruitment complex > transposon-derived factor HDP2
Species: Chenopodium quinoa
Database: MapMan bin assignment (MapMan store resource 546)
Identifier: 12.5.3.2.5
Parent bin: Chromatin organisation > DNA methylation > ROS1-mediated DNA demethylation > ROS1-recruitment complex

Genes assigned to this bin (3):
- aur62020649-ra
- aur62038724-ra
- aur62043827-ra
